Pathway: Pantothenate and CoA biosynthesis - Exiguobacterium aurantiacum
KEGG pathway eaur00770
Organism: Exiguobacterium aurantiacum (Prokaryotes > Bacteria > Bacilli > Exiguobacterium)
Projected from a reference pathway through KEGG orthologs, so not all of it need apply to this organism.
Class: Metabolism > Metabolism of cofactors and vitamins

Coenzyme A biosynthesis, pantothenate => CoA (module M00120, complete in this genome)
1. Pantothenate => D-4'-Phosphopantothenate. ATP + Pantothenate <=> ADP + D-4'-Phosphopantothenate (R03018, EC 2.7.1.33). Catalysed by type III pantothenate kinase: NMQ00_00420.
2. D-4'-Phosphopantothenate => (R)-4'-Phosphopantothenoyl-L-cysteine. CTP + D-4'-Phosphopantothenate + L-Cysteine <=> CMP + Diphosphate + (R)-4'-Phosphopantothenoyl-L-cysteine (R04231, EC 6.3.2.5). Catalysed by phosphopantothenoylcysteine decarboxylase / phosphopantothenate---cysteine ligase: coaBC (NMQ00_09745).
3. (R)-4'-Phosphopantothenoyl-L-cysteine => Pantetheine 4'-phosphate. (R)-4'-Phosphopantothenoyl-L-cysteine <=> Pantetheine 4'-phosphate + CO2 (R03269, EC 4.1.1.36). Catalysed by phosphopantothenoylcysteine decarboxylase / phosphopantothenate---cysteine ligase: coaBC.
4. Pantetheine 4'-phosphate <=> Dephospho-CoA. ATP + Pantetheine 4'-phosphate <=> Diphosphate + Dephospho-CoA (R03035, EC 2.7.7.3). Catalysed by pantetheine-phosphate adenylyltransferase: coaD (NMQ00_09955).
5. Dephospho-CoA => CoA. ATP + Dephospho-CoA <=> ADP + CoA (R00130, EC 2.7.1.24). Catalysed by dephospho-CoA kinase: coaE (NMQ00_05865).

Pantothenate biosynthesis, valine/L-aspartate => pantothenate (module M00119, partly present)
1. L-Valine <=> 3-Methyl-2-oxobutanoic acid. L-Valine + 2-Oxoglutarate <=> 3-Methyl-2-oxobutanoic acid + L-Glutamate (R01214, EC 2.6.1.42). Catalysed by branched-chain amino acid aminotransferase: NMQ00_12970.
2. 3-Methyl-2-oxobutanoic acid => 2-Dehydropantoate. 5,10-Methylenetetrahydrofolate + 3-Methyl-2-oxobutanoic acid + H2O <=> Tetrahydrofolate + 2-Dehydropantoate (R01226, EC 2.1.2.11). Catalysed by 3-methyl-2-oxobutanoate hydroxymethyltransferase: panB (NMQ00_08990).
3. 2-Dehydropantoate <=> (R)-Pantoate. Reaction R02472. No gene is listed for this step.
4. New starting compound: L-Aspartate => beta-Alanine. L-Aspartate <=> beta-Alanine + CO2 (R00489, EC 4.1.1.11). Catalysed by aspartate 1-decarboxylase: NMQ00_08980.
5. (R)-Pantoate + beta-Alanine => Pantothenate. ATP + (R)-Pantoate + beta-Alanine <=> AMP + Diphosphate + Pantothenate (R02473, EC 6.3.2.1). Catalysed by pantoate--beta-alanine ligase: panC (NMQ00_08985).

Further reactions
- 3-Aminopropanal => beta-Alanine. 3-Aminopropanal + NAD+ + H2O <=> beta-Alanine + NADH + H+ (R00904, EC 1.2.1.3). Catalysed by aldehyde dehydrogenase (NAD+): NMQ00_12565.
- CoA + Apo-[acyl-carrier protein] => Acyl-carrier protein + Adenosine 3',5'-bisphosphate. CoA + Apo-[acyl-carrier protein] <=> Adenosine 3',5'-bisphosphate + Acyl-carrier protein (R01625, EC 2.7.8.7). Catalysed by holo-[acyl-carrier protein] synthase: acpS (NMQ00_14070).
- Pantetheine => Pantetheine 4'-phosphate. ATP + Pantetheine <=> ADP + Pantetheine 4'-phosphate (R02971, EC 2.7.1.33). Catalysed by type III pantothenate kinase: NMQ00_00420.
- N-((R)-Pantothenoyl)-L-cysteine => (R)-4'-Phosphopantothenoyl-L-cysteine. ATP + N-((R)-Pantothenoyl)-L-cysteine <=> ADP + (R)-4'-Phosphopantothenoyl-L-cysteine (R04391, EC 2.7.1.33). Catalysed by type III pantothenate kinase: NMQ00_00420.

Compounds on the reference map, across all species
CoA; Pyruvate; L-Aspartate; Adenosine 3',5'-bisphosphate; L-Cysteine; beta-Alanine; Uracil; 3-Methyl-2-oxobutanoic acid; L-Valine; Acyl-carrier protein; 5,6-Dihydrouracil; (R)-Pantoate; Spermine; Pantetheine; Pantothenate; Dephospho-CoA; 2-Dehydropantoate; (R)-4-Dehydropantoate; (R)-3,3-Dimethylmalate; Pantetheine 4'-phosphate; 3-Ureidopropionate; D-4'-Phosphopantothenate; Apo-[acyl-carrier protein]; N-((R)-Pantothenoyl)-L-cysteine; (R)-2,3-Dihydroxy-3-methylbutanoate; (R)-4'-Phosphopantothenoyl-L-cysteine; 3-Aminopropanal; Pantothenol; (S)-2-Acetolactate; (R)-4-Phosphopantoate

Modules complete in this genome
- Coenzyme A biosynthesis, pantothenate => CoA (M00120)

Related pathways
- Glycolysis / Gluconeogenesis; Pyrimidine metabolism; Alanine, aspartate and glutamate metabolism; Cysteine and methionine metabolism; Arginine and proline metabolism; beta-Alanine metabolism; Propanoate metabolism
